Organism: Glycine max
Source: MapMan bin assignment (PLAZA 5.0)

Subgroup 1 (19):
LOC100527369, LOC100779183, LOC100780544, LOC100785978, LOC100786372, LOC100790232, LOC100790959, LOC100790972, LOC100794842, LOC100795117, LOC100797515, LOC100800981, LOC100807827, LOC100808889, LOC100814727, LOC100818604, LOC100819131, LOC102669047, LOC732574

Subgroup 2 (36):
- COL10 (zinc finger protein CONSTANS-LIKE 5-like)
- COL11 (zinc finger protein CONSTANS-LIKE 16-like)
- COL12 (zinc finger protein CONSTANS-LIKE 12-like)
- COL13 (zinc finger protein CONSTANS-LIKE 2-like)
- COL15 (zinc finger protein CONSTANS-LIKE 13-like)
- COL16 (zinc finger protein CONSTANS-LIKE 15)
- COL17 (zinc finger protein CONSTANS-LIKE 14-like)
- COL21 (CONSTANS-like zinc finger protein)
- COL22 (zinc finger protein CONSTANS-LIKE 16-like)
- COL2a (CONSTANS-like 2a)
- COL2B (zinc finger protein CONSTANS-LIKE 2)
- COL8 (zinc finger protein CONSTANS-LIKE 5-like)
- COL9 (zinc finger protein CONSTANS-LIKE 13-like)
- Glyma.09G184600
- Glyma.15G241200
- LOC100782635 (zinc finger protein CONSTANS-LIKE 2)
- LOC100783016 (zinc finger protein CONSTANS-LIKE 9)
- LOC100783619 (protein CHLOROPLAST IMPORT APPARATUS 2)
- LOC100784788 (protein CHLOROPLAST IMPORT APPARATUS 2)
- LOC100787695 (zinc finger protein CONSTANS-LIKE 9)
- LOC100793296 (zinc finger protein CONSTANS-LIKE 16-like)
- LOC100794431 (zinc finger protein CONSTANS-LIKE 4)
- LOC100796028 (putative zinc finger protein At1g68190)
- LOC100796748 (zinc finger protein CONSTANS-LIKE 9)
- LOC100796874 (zinc finger protein CONSTANS-LIKE 13)
- LOC100798117 (zinc finger protein CONSTANS-LIKE 13)
- LOC100798231 (two-component response regulator-like APRR9)
- LOC100800832 (zinc finger protein CONSTANS-LIKE 9)
- LOC100801038 (protein CHLOROPLAST IMPORT APPARATUS 2)
- LOC100803772 (CCT motif family protein)
- LOC100804201 (zinc finger protein CONSTANS-LIKE 4)
- LOC100804738 (zinc finger protein CONSTANS-LIKE 12-like)
- LOC100810303 (protein CHLOROPLAST IMPORT APPARATUS 2)
- LOC100811815 (uncharacterized LOC100811815)
- LOC100817528 (zinc finger protein CONSTANS-LIKE 16)
- LOC100819787 (putative zinc finger protein At1g68190)

GATA trancription families (56):
- LOC100815208 (GATA transcription factor 11)
- LOC100776838 (GATA transcription factor 25)
- LOC100789689 (GATA transcription factor 7)
- LOC100781869 (GATA transcription factor 11)
- LOC100784257 (GATA transcription factor 24-like)
- LOC100812262 (GATA transcription factor 28)
- LOC100784527 (GATA transcription factor 1-like)
- LOC100815693 (GATA transcription factor 8)
- LOC100780311 (GATA transcription factor 7)
- LOC100775750 (GATA transcription factor 26)
- LOC100786479 (GATA transcription factor 5-like)
- LOC100780875 (putative GATA transcription factor 22)
- LOC100806819 (GATA transcription factor 17)
- LOC100799154 (GATA transcription factor 18)
- LOC100776188 (GATA transcription factor 7)
- LOC100783228 (GATA transcription factor 8)
- LOC100784789 (GATA transcription factor 25-like)
- LOC100778675 (GATA transcription factor 11)
- LOC102659929 (putative GATA transcription factor 22)
- LOC100792644 (GATA transcription factor 8)
- Glyma.08G187300
- LOC100801623 (GATA transcription factor 18)
- LOC100809517 (GATA transcription factor 25)
- LOC100782863 (GATA transcription factor 2)
- LOC100801328 (GATA transcription factor 24)
- LOC100812088 (GATA transcription factor 9)
- LOC100527933 (uncharacterized LOC100527933)
- LOC100783966 (GATA transcription factor 5-like)
- LOC100810269 (GATA transcription factor 25)
- LOC100813303 (GATA transcription factor 11)
- LOC100785549 (GATA transcription factor 24)
- LOC100799745 (GATA transcription factor 26)
- LOC100783976 (GATA transcription factor 2)
- LOC100801234 (GATA transcription factor 9)
- LOC100784144 (GATA transcription factor 12)
- LOC100776605 (GATA transcription factor 9)
- LOC102669848 (GATA transcription factor 28)
- LOC100800146 (GATA transcription factor 12)
- Glyma.05G170100
- LOC100803262 (GATA transcription factor 2)
- LOC100792098 (GATA transcription factor 21)
- LOC100780326 (putative GATA transcription factor 22)
- LOC100790571 (GATA transcription factor 18)
- LOC100776805 (GATA transcription factor 9)
- LOC100786449 (GATA transcription factor 5)
- LOC100775634 (GATA transcription factor 12)
- LOC100789636 (GATA transcription factor 16)
- LOC100798504 (GATA transcription factor 26)
- LOC100816641 (GATA transcription factor 8)
- LOC100808242 (GATA transcription factor 7)
- LOC100776588 (GATA transcription factor 12)
- LOC102664611 (putative GATA transcription factor 22)
- LOC100799175 (GATA transcription factor 16)
- LOC100810698 (GATA transcription factor 21)
- LOC100803914 (GATA transcription factor 26)
- LOC100810090 (GATA transcription factor 21)

Subgroup 4 (17):
LOC100779415, LOC100499942, LOC100803001, LOC100807136, LOC100819079, LOC100781267, LOC100500091, LOC100804172, LOC100804731, LOC100795791, LOC100806755, LOC100500026, LOC100794423, LOC100785458, LOC100786175, LOC100815973, FILA

Subgroup 5 (79):
- DOF10 (dof zinc finger protein DOF1.5-like)
- Glyma.03G007950
- Glyma.08G115900
- Glyma.13G241900
- LOC100527802 (uncharacterized LOC100527802)
- LOC100775201 (cyclic dof factor 1)
- LOC100775598 (dof zinc finger protein DOF2.5)
- LOC100775675 (cyclic dof factor 2)
- LOC100775899 (dof zinc finger protein DOF3.6)
- LOC100777894 (dof zinc finger protein DOF5.7)
- LOC100780729 (dof zinc finger protein DOF5.7)
- LOC100782268 (dof zinc finger protein DOF4.6)
- LOC100783782 (dof zinc finger protein DOF5.6)
- LOC100784308 (cyclic dof factor 2)
- LOC100787193 (dof zinc finger protein DOF3.5)
- LOC100787357 (dof zinc finger protein DOF2.4)
- LOC100787775 (dof zinc finger protein DOF3.6)
- LOC100788246 (cyclic dof factor 1)
- LOC100788247 (cyclic dof factor 2)
- LOC100790822 (dof zinc finger protein DOF3.1)
- LOC100791855 (dof zinc finger protein DOF4.6)
- LOC100793115 (dof zinc finger protein DOF2.5)
- LOC100794208 (dof zinc finger protein DOF3.5)
- LOC100795408 (dof zinc finger protein DOF5.3)
- LOC100796820 (dof zinc finger protein DOF2.4)
- LOC100798021 (cyclic dof factor 3)
- LOC100798927 (dof zinc finger protein DOF3.1)
- LOC100799737 (dof zinc finger protein DOF2.1)
- LOC100800420 (dof zinc finger protein DOF5.3)
- LOC100800458 (dof zinc finger protein DOF5.4)
- LOC100801049 (dof zinc finger protein DOF1.4)
- LOC100801154 (dof zinc finger protein DOF3.6)
- LOC100803454 (cyclic dof factor 3)
- LOC100806008 (dof zinc finger protein DOF3.5)
- LOC100806358 (dof zinc finger protein DOF3.4)
- LOC100806697 (dof zinc finger protein DOF5.6)
- LOC100807731 (cyclic dof factor 1)
- LOC100812522 (dof zinc finger protein DOF3.5)
- LOC100813315 (cyclic dof factor 2)
- LOC100813787 (zf-Dof domain-containing protein)
- LOC100814555 (dof zinc finger protein DOF2.2)
- LOC100815061 (dof zinc finger protein DOF5.6)
- LOC100816635 (dof zinc finger protein DOF3.6)
- LOC100816936 (dof zinc finger protein DOF2.4)
- LOC100817065 (dof zinc finger protein DOF1.6)
- LOC100817354 (cyclic dof factor 3)
- LOC100818111 (dof zinc finger protein DOF3.2)
- LOC100818266 (dof zinc finger protein DOF5.4)
- LOC100820604 (dof zinc finger protein DOF1.5)
- LOC102660774 (dof zinc finger protein DOF5.7)
- LOC102662809 (dof zinc finger protein DOF2.4)
- LOC102663483 (dof zinc finger protein DOF5.7)
- LOC102664782 (cyclic dof factor 1)
- LOC102666857 (cyclic dof factor 3)
- LOC102668884 (dof zinc finger protein PBF)
- LOC121172632 (dof zinc finger protein DOF3.1)
- LOC778095 (dof zinc finger protein DOF3.4)
- LOC778096 (dof zinc finger protein DOF3.1)
- LOC778097 (Dof4)
- LOC778098 (dof zinc finger protein DOF1.4)
- LOC778099 (dof zinc finger protein DOF3.4)
- LOC778100 (dof zinc finger protein DOF5.1)
- LOC778101 (dof zinc finger protein DOF1.4)
- LOC778102 (Dof9)
- LOC778104 (Dof11)
- LOC778105 (dof zinc finger protein DOF1.4)
- LOC778106 (dof zinc finger protein DOF2.1)
- LOC778107 (dof zinc finger protein DOF5.6)
- LOC778108 (dof zinc finger protein DOF5.7)
- LOC778109 (Dof16)
- LOC778110 (Dof17)
- LOC778111 (Dof18)
- LOC778112 (dof zinc finger protein DOF4.6)
- LOC778113 (cyclic dof factor 3)
- LOC778114 (Dof21)
- LOC778115 (Dof21b)
- LOC778116 (Dof22)
- LOC778117 (dof zinc finger protein DOF3.5)
- LOC778120 (C2C2-Zn Dof transcription factor)

MapMan bin: RNA biosynthesis > transcriptional regulation > C2C2 transcription factor superfamily
Identifier: 15.5.1
Parent bin: RNA biosynthesis > transcriptional regulation
Child terms with annotated genes: RNA biosynthesis > transcriptional regulation > C2C2 transcription factor superfamily > transcription factor (BBX-DBB) (19); RNA biosynthesis > transcriptional regulation > C2C2 transcription factor superfamily > transcription factor (BBX-CO) (36); RNA biosynthesis > transcriptional regulation > C2C2 transcription factor superfamily > GATA trancription factor families (56); RNA biosynthesis > transcriptional regulation > C2C2 transcription factor superfamily > transcription factor (YABBY) (17); RNA biosynthesis > transcriptional regulation > C2C2 transcription factor superfamily > transcription factor (DOF) (79)
